# Chloroalkane and chloroalkene degradation - Halorussus vallis
KEGG pathway haxy00625
Organism: Halorussus vallis (Prokaryotes > Archaea > Methanobacteriota > Halorussus)
Genes are placed on KEGG's reference pathway by orthology. The organism may not use every step.
Class: Metabolism > Xenobiotics biodegradation and metabolism

## Reactions
- Chloroacetaldehyde => Chloroacetic acid. Chloroacetaldehyde + NAD+ + H2O <=> Chloroacetic acid + NADH + H+ (R05286, EC 1.2.1.3). Catalysed by aldehyde dehydrogenase (NAD+): NGM07_02830, NGM07_09865, NGM07_20185, NGM07_21650, NGM07_21730, NGM07_22515.
- Chloroacetic acid => Glycolate. Chloroacetic acid + H2O <=> Glycolate + Hydrochloric acid (R05287, EC 3.8.1.2). Catalysed by 2-haloacid dehalogenase: NGM07_03970, NGM07_19535.
- trans-3-Chloro-2-propene-1-ol => trans-3-Chloroallyl aldehyde. trans-3-Chloro-2-propene-1-ol + NAD+ <=> trans-3-Chloroallyl aldehyde + NADH + H+ (R05233, EC 1.1.1.1). Catalysed by alcohol dehydrogenase: NGM07_22155.
- trans-3-Chloroallyl aldehyde => trans-3-Chloroacrylic acid. trans-3-Chloroallyl aldehyde + H2O <=> trans-3-Chloroacrylic acid + 2 H+ (R05237, EC 1.2.1.3). Catalysed by aldehyde dehydrogenase (NAD+): NGM07_02830, NGM07_09865, NGM07_20185, NGM07_21650, NGM07_21730, NGM07_22515.
- cis-3-Chloro-2-propene-1-ol => cis-3-Chloroallyl aldehyde. cis-3-Chloro-2-propene-1-ol + NAD+ <=> cis-3-Chloroallyl aldehyde + NADH + H+ (R05234, EC 1.1.1.1). Catalysed by alcohol dehydrogenase: NGM07_22155.
- cis-3-Chloroallyl aldehyde => cis-3-Chloroacrylic acid. cis-3-Chloroallyl aldehyde + H2O <=> cis-3-Chloroacrylic acid + 2 H+ (R05238, EC 1.2.1.3). Catalysed by aldehyde dehydrogenase (NAD+): NGM07_02830, NGM07_09865, NGM07_20185, NGM07_21650, NGM07_21730, NGM07_22515.
